L-kynurenine degradation in Bradymonas sediminis

Class: Amino-acid degradation. Proteins placed by automatic annotation (unreviewed entries).

Sub-pathway: L-alanine and anthranilate from L-kynurenine
Step 1 of 1: kynureninase (EC 3.7.1.3). Genes: kynU (DN745_13520, A0A2Z4FMX8)
  3-hydroxy-L-kynurenine + H2O = 3-hydroxyanthranilate + L-alanine + H(+) [RHEA:25143]
  L-kynurenine + H2O = anthranilate + L-alanine + H(+) [RHEA:16813]
